Organism: Paraburkholderia ultramafica. Proteins placed by automatic annotation (unreviewed entries).

Member: 3-deoxy-8-phosphooctulonate synthase (EC 2.5.1.55). Genes: kdsA (LMG28614_02014, A0A6S7B411)
  D-arabinose 5-phosphate + phosphoenolpyruvate + H2O = 3-deoxy-alpha-D-manno-2-octulosonate-8-phosphate + phosphate [RHEA:14053]

Pathway: lipopolysaccharide biosynthesis (bacterial outer membrane biogenesis) in Paraburkholderia ultramafica.
